EMBL GEMs Pontibacillus marinus BH030004 DSM 16465: TCA cycle
Organism: Pontibacillus marinus BH030004 DSM 16465
3 reactions and 5 genes.
The model file names no subsystems; reactions are grouped by the subsystem or pathway that their identifiers have in BiGG, VMH, KEGG or MetaCyc, so a group may be only a fragment of its pathway.

reaction | equation | compartment | EC | gene rule | PMID
OOR3r: 2-oxoglutarate synthase (rev) | 2-Oxoglutarate + CoA + H+ + Oxidized ferredoxin => CO2 + Succinyl-CoA + Reduced ferredoxin | cytosol | 1.2.7.3 | WP_027447637.1 and WP_027447638.1 | -
PC: Pyruvate carboxylase | ATP + Bicarbonate + Pyruvate => ADP + H+ + Oxaloacetate + Phosphate | cytosol | 6.4.1.1 | WP_027448151.1 | -
PDHcr: Pyruvate dehydrogenase (dihydrolipoamide dehydrogenase) reversible | NAD+ + Dihydrolipoamide => H+ + NADH + Lipoamide | cytosol | 1.8.1.4 | WP_027446419.1 or WP_027446479.1 | -